Arginine biosynthesis - Brevibacillus choshinensis
KEGG pathway bchs00220
Organism: Brevibacillus choshinensis (Prokaryotes > Bacteria > Bacilli > Brevibacillus)
Genes are placed on KEGG's reference pathway by orthology. The organism may not use every step.
Only part of this genome's gene assignments is listed here.
Class: Metabolism > Amino acid metabolism

## Ornithine biosynthesis, glutamate => ornithine (module M00028, complete in this genome)
1) L-Glutamate => N-Acetyl-L-glutamate. Acetyl-CoA + L-Glutamate <=> CoA + N-Acetyl-L-glutamate (R00259, EC 2.3.1.1). Catalysed by amino-acid N-acetyltransferase: JNE38_22865; N-acetylglutamate synthase: JNE38_23430.
2) N-Acetyl-L-glutamate => N-Acetyl-L-glutamate 5-phosphate. ATP + N-Acetyl-L-glutamate <=> ADP + N-Acetyl-L-glutamate 5-phosphate (R02649, EC 2.7.2.8). Catalysed by acetylglutamate kinase: argB (JNE38_28245).
3) N-Acetyl-L-glutamate 5-phosphate => N-Acetyl-L-glutamate 5-semialdehyde. N-Acetyl-L-glutamate 5-semialdehyde + Orthophosphate + NADP+ <=> N-Acetyl-L-glutamate 5-phosphate + NADPH + H+ (R03443, EC 1.2.1.38). Catalysed by N-acetyl-gamma-glutamyl-phosphate reductase: JNE38_28250.
4) N-Acetyl-L-glutamate 5-semialdehyde => N-Acetylornithine. N-Acetylornithine + 2-Oxoglutarate <=> N-Acetyl-L-glutamate 5-semialdehyde + L-Glutamate (R02283, EC 2.6.1.11). Catalysed by acetylornithine/N-succinyldiaminopimelate aminotransferase: JNE38_19810, JNE38_28240.
5) N-Acetylornithine => L-Ornithine. N-Acetylornithine + H2O <=> Acetate + L-Ornithine (R00669, EC 3.5.1.16). Catalysed by acetylornithine deacetylase: JNE38_11050.

## Arginine biosynthesis, ornithine => arginine (module M00844, complete in this genome)
1) Carbamoyl phosphate + L-Ornithine => L-Citrulline. Carbamoyl phosphate + L-Ornithine <=> Orthophosphate + L-Citrulline (R01398, EC 2.1.3.3). Catalysed by ornithine carbamoyltransferase: argF (JNE38_28225).
2) L-Citrulline + L-Aspartate => N-(L-Arginino)succinate. ATP + L-Citrulline + L-Aspartate <=> AMP + Diphosphate + N-(L-Arginino)succinate (R01954, EC 6.3.4.5). Catalysed by argininosuccinate synthase: JNE38_28205.
3) N-(L-Arginino)succinate => L-Arginine + Fumarate. N-(L-Arginino)succinate <=> Fumarate + L-Arginine (R01086, EC 4.3.2.1). Catalysed by argininosuccinate lyase: argH (JNE38_23465), argH (JNE38_23695), argH (JNE38_28200).

## Ornithine-ammonia cycle (module M00978, partly present)
1) Ammonia => L-Glutamine. ATP + L-Glutamate + Ammonia <=> ADP + Orthophosphate + L-Glutamine (R00253, EC 6.3.1.2). Catalysed by glutamine synthetase: glnA (JNE38_17345), glnA (JNE38_26740).
2) L-Glutamine => Carbamoyl phosphate. 2 ATP + L-Glutamine + HCO3- + H2O <=> 2 ADP + Orthophosphate + L-Glutamate + Carbamoyl phosphate (R00575, EC 6.3.5.5). Catalysed by carbamoyl-phosphate synthase large subunit: carB (JNE38_19145), carB (JNE38_28230); carbamoyl-phosphate synthase small subunit: carA (JNE38_19150), JNE38_28235.
3) Carbamoyl phosphate => L-Citrulline. Reaction R01398 (argF), as in step 1 of module M00844.
4) L-Citrulline => N-(L-Arginino)succinate. Reaction R01954 (JNE38_28205), as in step 2 of module M00844.
5) N-(L-Arginino)succinate => L-Arginine. Reaction R01086 (argH), as in step 3 of module M00844.
6) L-Arginine => CO2 + Ammonia. Reaction R13308.

## Further reactions
  N-Acetyl-L-citrulline => L-Citrulline. N-Acetyl-L-citrulline + H2O <=> Acetate + L-Citrulline (R09107, EC 3.5.1.16). Catalysed by acetylornithine deacetylase: JNE38_11050.
  L-Arginine => L-Ornithine + Urea. L-Arginine + H2O <=> L-Ornithine + Urea (R00551, EC 3.5.3.1). Catalysed by arginase: rocF (JNE38_01710), JNE38_02215.
  L-Glutamate <=> Ammonia. L-Glutamate + NAD+ + H2O <=> 2-Oxoglutarate + Ammonia + NADH + H+ (R00243, EC 1.4.1.2). Catalysed by glutamate dehydrogenase: JNE38_12590, JNE38_23660.
  Ammonia <=> Carbamoyl phosphate. ATP + Ammonia + HCO3- <=> ADP + Carbamoyl phosphate + H2O (R00150, EC 2.7.2.2). Catalysed by carbamate kinase: arcC (JNE38_23385).
  L-Glutamate <=> Ammonia. L-Glutamate + NADP+ + H2O <=> 2-Oxoglutarate + Ammonia + NADPH + H+ (R00248, EC 1.4.1.4). Catalysed by glutamate dehydrogenase (NADP+): gdhA (JNE38_30160).
  L-Arginine <=> L-Citrulline. 2 L-Arginine + 3 Reduced flavodoxin + 4 Oxygen <=> 2 L-Citrulline + 2 Nitric oxide + 3 Oxidized flavodoxin + 4 H2O (R11711, EC 1.14.14.47). Catalysed by nitric-oxide synthase, bacterial: JNE38_29990.
  L-Glutamine => Ammonia. L-Glutamine + H2O <=> L-Glutamate + Ammonia (R00256, EC 3.5.1.2, 6.3.5.5). Catalysed by glutaminase: glsA (JNE38_11750); carbamoyl-phosphate synthase large subunit: carB; carbamoyl-phosphate synthase small subunit: carA, JNE38_28235; phosphoribosylformylglycinamidine synthase subunit PurQ / glutaminase: purQ (JNE38_03355).
  Urea <=> Urea-1-carboxylate. ATP + Urea + HCO3- <=> ADP + Orthophosphate + Urea-1-carboxylate (R00774, EC 6.3.4.6). Catalysed by urea/guanidine carboxylase: JNE38_20475, JNE38_20505.

## Modules complete in this genome
  Ornithine biosynthesis, glutamate => ornithine (M00028)
  Arginine biosynthesis, ornithine => arginine (M00844)
